L-tryptophan biosynthesis in Duncaniella freteri

Class: Amino-acid biosynthesis. Proteins placed by automatic annotation (unreviewed entries).

Sub-pathway: L-tryptophan from chorismate
Step 5 of 5: tryptophan synthase (EC 4.2.1.20). Genes: trpB (EZ315_07835, A0A4Z0VAU9)
  (1S,2R)-1-C-(indol-3-yl)glycerol 3-phosphate + L-serine = D-glyceraldehyde 3-phosphate + L-tryptophan + H2O [RHEA:10532]
